Organism: Physcomitrium patens
Source: MapMan bin assignment (MapMan store resource 542)

Genes assigned to this bin (6):
pp3c2_23100v3.1, pp3c14_15360v3.1, pp3c2_29720v3.1, pp3c7_22250v3.1, pp3c17_16210v3.1, pp3c1_15011v3.1

MapMan bin: Protein modification > phosphorylation > TKL protein kinase superfamily > LRR-VI protein kinase families > protein kinase (LRR-VI-2)
Identifier: 18.4.1.6.2
Parent bin: Protein modification > phosphorylation > TKL protein kinase superfamily > LRR-VI protein kinase families
